IMP biosynthesis via salvage pathway in Salimicrobium jeotgali

Class: Purine metabolism. Proteins placed by automatic annotation (unreviewed entries).

Sub-pathway: IMP from hypoxanthine
Step 1 of 1: hypoxanthine phosphoribosyltransferase (EC 2.4.2.8). Genes: MJ3_10791 (K2G726)
  GMP + diphosphate = guanine + 5-phospho-alpha-D-ribose 1-diphosphate [RHEA:25424]
  IMP + diphosphate = hypoxanthine + 5-phospho-alpha-D-ribose 1-diphosphate [RHEA:17973]
